MapMan bin: Amino acid metabolism > biosynthesis > pyruvate family > pyruvate-derived amino acids > dihydroxy-acid dehydratase
Species: Oropetium thomaeum
Database: MapMan bin assignment (PLAZA 5.0)
Identifier: 4.1.3.2.3
Parent bin: Amino acid metabolism > biosynthesis > pyruvate family > pyruvate-derived amino acids

Genes assigned to this bin (2):
- Ot_Chr4_g08445
- Ot_Un51_gn40996
